AGORA2 Alistipes provencensis DSM 102308, a genome-scale metabolic model of Alistipes provencensis DSM 102308: subsystems with one or two reactions

1. acyl-CoA dehydrogenase (butanoyl-CoA), EC 1.3.3.6, 1.3.8.1, 1.3.8.7
   Butanoyl-CoA + FAD ⇌ crotonoyl-CoA(4-) + FADH2  (cytosol)
   Genes: BN5935_RS13715
2. glutaryl-CoA dehydrogenase, EC 1.3.8.6
   FAD + glutaryl-CoA(5-) + H+ → crotonoyl-CoA(4-) + CO2 + FADH2  (cytosol)
   Genes: BN5935_RS13715
Subsystem: Butanoate metabolism

1. Alanyl Aminopeptidase (Cys-Gly), EC 3.4.11.1, 3.4.11.2, 3.4.11.23, 3.4.13.-, 3.4.13.18
   L-cysteinylglycine + H2O → L-cysteine + Glycine  (cytosol)
   Genes: BN5935_RS06130
Subsystem: Glutathione metabolism

1. biotin-[acetyl-CoA-carboxylase] ligase, irreversible, EC 6.2.1.11, 6.3.4.9, 6.3.4.10, 6.3.4.11, 6.3.4.15
   Biotinyl-5-AMP + Diphosphate → ATP + Biotin + H+  (cytosol)
   Genes: BN5935_RS02095
2. Holocarboxylase Synthestase (Biotin Protein Ligase)
   Apocarboxylase (Lys residue) + Biotinyl-5-AMP → AMP + Holocarboxylase (biotin covalent bound to Lys residue of apoC) + H+  (cytosol)
   Genes: BN5935_RS02095
Subsystem: Biotin metabolism

1. 4-carboxymuconolactone decarboxylase, EC 4.1.1.44
   2-Carboxy-2,5-dihydro-5-oxofuran-2-acetate + H+ → 5-Oxo-4,5-dihydrofuran-2-acetate + CO2  (cytosol)
   Genes: BN5935_RS11870
Subsystem: Benzoate degradation

1. epsilon-Caprolactone lactonohydrolase
   H2O + hexano-6-lactone ⇌ 6-Hydroxyhexanoate + H+  (cytosol)
   Genes: BN5935_RS03150
Subsystem: Caprolactam degradation

1. Glucose-1-Phosphate Thymidylyltransferase, EC 2.7.7.24
   dTTP + D-Glucose 1-phosphate + H+ → dTDP-glucose(2-) + Diphosphate  (cytosol)
   Genes: BN5935_RS12895
2. DTDPglucose 4, 6-Dehydratase, EC 4.2.1.46
   dTDP-glucose(2-) → dTDP-4-dehydro-6-deoxy-alpha-D-glucose(2-) + H2O  (cytosol)
   Genes: BN5935_RS12910 or BN5935_RS14105
Subsystem: Nucleotide sugar metabolism

1. Glutamyl-tRNA synthetase, EC 6.1.1.17
   ATP + L-glutamate + tRNA (Glu) → AMP + L-Glutamyl-tRNA(Glu) + Diphosphate  (cytosol)
   Genes: BN5935_RS09880
Subsystem: tRNA Charging

1. GTP Cyclohydrolase I, EC 3.5.4.16
   GTP + H2O → 7,8-dihydroneopterin 3-triphosphate(4-) + Formate + H+  (cytosol)
   Genes: BN5935_RS04945
Subsystem: Tetrahydrobiopterin metabolism

1. Carboxylic Acid Dissociation, EC 4.2.1.1
   CO2 + H2O ⇌ H+ + Bicarbonate  (cytosol)
Subsystem: Miscellaneous

1. Hydroxymethylbilane Synthase, EC 2.5.1.61, 4.3.1.8
   H2O + 4 Porphobilinogen → Hydroxymethylbilane + 4 Ammonium  (cytosol)
   Genes: BN5935_RS13020
2. Uroporphyrinogen-Iii Synthase, EC 4.2.1.75
   Hydroxymethylbilane → H2O + Uroporphyrinogen III  (cytosol)
   Genes: BN5935_RS04230
Subsystem: Heme synthesis

1. indolepyruvate ferredoxin oxidoreductase
   CoA + Oxidized ferredoxin + H+ + Indolepyruvate ⇌ CO2 + Reduced ferredoxin + S-2-(indol-3-yl)acetyl-CoA  (cytosol)
   Genes: BN5935_RS01455 or BN5935_RS01450
2. Tryptophanase (L-tryptophan) irreversible
   H2O + L-tryptophan → Indole + Ammonium + Pyruvate  (cytosol)
   Genes: BN5935_RS02035
Subsystem: Tryptophan metabolism

1. Isopentenyl-Diphosphate D-Isomerase, EC 5.3.3.2
   Isopentenyl diphosphate ⇌ Dimethylallyl diphosphate  (cytosol)
   Genes: BN5935_RS01510
Subsystem: Squalene and cholesterol synthesis

1. Oxaloacetate Decarboxylase, EC 1.1.1.38, 1.1.1.40, 4.1.1.-, 4.1.1.3
   H+ + Oxaloacetate → CO2 + Pyruvate  (cytosol)
   Genes: BN5935_RS00910
2. Propinol Adenylate:Coa Ligase (AMP-Forming) Ec:6.2.1.17 Ec:6.2.1.1
   Propinol adenylate + CoA ⇌ AMP + H+ + Propanoyl-CoA  (cytosol)
   Genes: BN5935_RS07485
Subsystem: Unassigned

1. Inorganic Diphosphatase, EC 3.6.1.1
   H2O + Diphosphate → H+ + 2 phosphate  (cytosol)
2. Inorganic Triphosphatase, EC 3.6.1.25
   H2O + triphosphate(5-) → H+ + phosphate + Diphosphate  (cytosol)
Subsystem: Oxidative phosphorylation

1. NADPH protein-disulfide oxidoreductase
   NADP+ + Protein dithiol ⇌ H+ + NADPH + Protein disulfide  (cytosol)
   Genes: BN5935_RS07810
2. Peptide-methionine thioredoxin-disulfide S-oxidoreductase
   H2O + Peptide-L-methionine + Oxidized thioredoxin ⇌ Peptide-L-methionine (R)-S-oxide + Reduced thioredoxin  (cytosol)
   Genes: BN5935_RS12815
Subsystem: Others

1. Steryl-Sulfatase, EC 3.1.6.2
   estrone 3-sulfate(1-) + H2O → Estrone cytosol + H+ + sulfate  (cytosol)
   Genes: BN5935_RS04795 or BN5935_RS05410 or BN5935_RS04805 or BN5935_RS13085 or BN5935_RS13415 or BN5935_RS03790 or BN5935_RS14290 or BN5935_RS04860 or BN5935_RS03960 or BN5935_RS13430 or BN5935_RS14295 or BN5935_RS13305 or BN5935_RS13370
Subsystem: Steroid metabolism

1. Thiamin Pyrophosphokinase (Ec 2.7.6.2)
   ATP + Thiamin → AMP + H+ + Thiamine diphosphate  (cytosol)
2. thiamine-phosphate kinase, EC 2.7.4.16
   ATP + Thiamin monophosphate → ADP + Thiamine diphosphate  (cytosol)
   Genes: BN5935_RS02520 or BN5935_RS00280
Subsystem: Thiamine metabolism

1. Thioredoxin reductase (EC 1.8.1.9)
   H+ + NADPH + Oxidized thioredoxin ⇌ NADP+ + Reduced thioredoxin  (cytosol)
   Genes: BN5935_RS02655
Subsystem: Sulfur metabolism

1. ATP:Pantothenate 4-Phosphotransferase, EC 2.7.1.33
   N-[(R)-pantothenoyl]-L-cysteinate + ATP ⇌ N-((R)-4-Phosphopantothenoyl)-L-cysteine + ADP + H+  (cytosol)
   Genes: BN5935_RS08435
Subsystem: CoA catabolism